MapMan bin: Protein translocation > mitochondrion > inner mitochondrion membrane TIM translocation system > component Tim44
Species: Erigeron canadensis
Database: MapMan bin assignment (PLAZA 5.0)
Identifier: 23.2.3.3
Parent bin: Protein translocation > mitochondrion > inner mitochondrion membrane TIM translocation system

Genes assigned to this bin (1):
- ECA236G3853
